Cellular respiration > glycolysis > methylglyoxal degradation > hydroxy-acyl-glutathione hydrolase (GLX2)
Miscanthus sinensis, MapMan bin assignment (PLAZA 5.0)

Identifier: 2.1.2.2
Parent bin: Cellular respiration > glycolysis > methylglyoxal degradation

Genes assigned to this bin (4):
Misin01G364600, Misin02G342900, Misin03G226200, Misin04G247400
